Pathway: Ether lipid metabolism - Buceros rhinoceros silvestris (rhinoceros hornbill)
KEGG pathway brhi00565
Organism: Buceros rhinoceros silvestris (rhinoceros hornbill) (Eukaryotes > Animals > Birds > other Telluraves)
The steps and any description are KEGG's general ones. This genome's genes are matched to them by orthology.
Class: Metabolism > Lipid metabolism

[Sulfoglycolipids biosynthesis, ceramide/1-alkyl-2-acylglycerol => sulfatide/seminolipid (module M00067, complete in this genome)]
1) N-Acylsphingosine => Galactosylceramide. UDP-alpha-D-galactose + N-Acylsphingosine <=> UDP + Galactosylceramide (R01500, EC 2.4.1.47). Catalysed by ceramide galactosyltransferase: 104492239, UGT8 (104499174).
2) Galactosylceramide => Sulfatide. 3'-Phosphoadenylyl sulfate + Galactosylceramide <=> Adenosine 3',5'-bisphosphate + Sulfatide (R04017, EC 2.8.2.11). Catalysed by galactosylceramide sulfotransferase: GAL3ST1 (104502308).
3) New starting compound: 1-Alkyl-2-acylglycerol => Galactosyl-1-alkyl-2-acylglycerol. 1-Alkyl-2-acylglycerol + UDP-alpha-D-galactose <=> Galactosyl-1-alkyl-2-acylglycerol + UDP (R10804, EC 2.4.1.47). Catalysed by ceramide galactosyltransferase: 104492239, UGT8.
4) Galactosyl-1-alkyl-2-acylglycerol => Seminolipid. 3'-Phosphoadenylyl sulfate + Galactosyl-1-alkyl-2-acylglycerol <=> Adenosine 3',5'-bisphosphate + Seminolipid (R10805, EC 2.8.2.11). Catalysed by galactosylceramide sulfotransferase: GAL3ST1.

[Further reactions]
1-(1-Alkenyl)-sn-glycero-3-phosphocholine => sn-Glycero-3-phosphocholine. 1-(1-Alkenyl)-sn-glycero-3-phosphocholine + H2O <=> Aldehyde + sn-Glycero-3-phosphocholine (R02745, EC 3.3.2.2). Catalysed by alkenylglycerophosphocholine hydrolase: TMEM86A (104489375).
sn-Glycero-3-phosphoethanolamine => 1-(1-Alkenyl)-sn-glycero-3-phosphoethanolamine. 1-(1-Alkenyl)-sn-glycero-3-phosphoethanolamine + H2O <=> Aldehyde + sn-Glycero-3-phosphoethanolamine (R03415, EC 3.3.2.2). Catalysed by alkenylglycerophosphocholine hydrolase: TMEM86A.
O-1-Alk-1-enyl-2-acyl-sn-glycero-3-phosphoethanolamine => 1-(1-Alkenyl)-sn-glycero-3-phosphoethanolamine. O-1-Alk-1-enyl-2-acyl-sn-glycero-3-phosphoethanolamine + H2O <=> 1-(1-Alkenyl)-sn-glycero-3-phosphoethanolamine + Carboxylate (R07379, EC 3.1.1.4). Catalysed by secretory phospholipase A2: PLA2G12A (104487937), PLA2G2A (104489064), 104490181, PLA2G10 (104493091), PLA2G12B (104501180), PLA2G1B (104501674); phospholipase B1, membrane-associated: PLB1 (104498569); cytosolic phospholipase A2: PLA2G4B (104490921), 104491246, 104491247, 104493601, 104493602, PLA2G4F (104497939), 104498900, PLA2G4A (104501843), 104502198; calcium-independent phospholipase A2: PLA2G6 (104498318).
1-(1-Alkenyl)-sn-glycero-3-phosphoethanolamine => 1-(1-Alkenyl)-sn-glycerol. 1-(1-Alkenyl)-sn-glycero-3-phosphoethanolamine + H2O <=> 1-(1-Alkenyl)-sn-glycerol + Ethanolamine phosphate (R07380, EC 3.1.4.-). Catalysed by ectonucleotide pyrophosphatase/phosphodiesterase family member 6: ENPP6 (104498570).
1-(1-Alkenyl)-sn-glycero-3-phosphoethanolamine => 1-(1-Alkenyl)-sn-glycero-3-phosphate. 1-(1-Alkenyl)-sn-glycero-3-phosphoethanolamine + H2O <=> 1-(1-Alkenyl)-sn-glycero-3-phosphate + Ethanolamine (R07388, EC 3.1.4.39). Catalysed by lysophospholipase D: GDPD1 (104501406).
O-1-Alk-1-enyl-2-acyl-sn-glycero-3-phosphoethanolamine <=> 1-Alkenyl-2-acylglycerol. O-1-Alk-1-enyl-2-acyl-sn-glycero-3-phosphoethanolamine + CMP <=> 1-Alkenyl-2-acylglycerol + CDP-ethanolamine (R07384, EC 2.7.8.1). Catalysed by ethanolaminephosphotransferase: SELENOI (104491405), 104497303; choline/ethanolamine phosphotransferase: 104501337.
O-1-Alk-1-enyl-2-acyl-sn-glycero-3-phosphoethanolamine => 2-Acyl-1-(1-alkenyl)-sn-glycero-3-phosphate. O-1-Alk-1-enyl-2-acyl-sn-glycero-3-phosphoethanolamine + H2O <=> 2-Acyl-1-(1-alkenyl)-sn-glycero-3-phosphate + Ethanolamine (R07385, EC 3.1.4.4). Catalysed by phospholipase D1/2: PLD1 (104494774); phospholipase D3/4: 104489051.
1-Alkyl-2-acetyl-sn-glycerol => 2-Acetyl-1-alkyl-sn-glycero-3-phosphocholine. CDP-choline + 1-Alkyl-2-acetyl-sn-glycerol <=> CMP + 2-Acetyl-1-alkyl-sn-glycero-3-phosphocholine (R04321, EC 2.7.8.2). Catalysed by diacylglycerol cholinephosphotransferase: CHPT1 (104501222); choline/ethanolamine phosphotransferase: 104501337.
2-Acetyl-1-alkyl-sn-glycero-3-phosphocholine => 1-Organyl-2-lyso-sn-glycero-3-phosphocholine. 2-Acetyl-1-alkyl-sn-glycero-3-phosphocholine + H2O <=> 1-Organyl-2-lyso-sn-glycero-3-phosphocholine + Acetate (R04452, EC 3.1.1.47). Catalysed by platelet-activating factor acetylhydrolase: PLA2G7 (104491243), PAFAH2 (104494119); platelet-activating factor acetylhydrolase IB subunit alpha: PAFAH1B1 (104490197); platelet-activating factor acetylhydrolase IB subunit beta/gamma: PAFAH1B2 (104494837).
1-Organyl-2-lyso-sn-glycero-3-phosphocholine => 2-Acetyl-1-alkyl-sn-glycero-3-phosphocholine. Acetyl-CoA + 1-Organyl-2-lyso-sn-glycero-3-phosphocholine <=> CoA + 2-Acetyl-1-alkyl-sn-glycero-3-phosphocholine (R03437, EC 2.3.1.67). Catalysed by lysophosphatidylcholine acyltransferase / lyso-PAF acetyltransferase: LPCAT2 (104490909), LPCAT1 (104498598).
1-Organyl-2-lyso-sn-glycero-3-phosphocholine => 1-Radyl-2-acyl-sn-glycero-3-phosphocholine. Acyl-CoA + 1-Organyl-2-lyso-sn-glycero-3-phosphocholine <=> CoA + 1-Radyl-2-acyl-sn-glycero-3-phosphocholine (R03438, EC 2.3.1.23). Catalysed by lysophosphatidylcholine acyltransferase / lyso-PAF acetyltransferase: LPCAT2, LPCAT1.
1-Radyl-2-acyl-sn-glycero-3-phosphocholine => 1-Organyl-2-lyso-sn-glycero-3-phosphocholine. 1-Radyl-2-acyl-sn-glycero-3-phosphocholine + H2O <=> 1-Organyl-2-lyso-sn-glycero-3-phosphocholine + Carboxylate (R07387, EC 3.1.1.4). Catalysed by secretory phospholipase A2: PLA2G12A, PLA2G2A, 104490181, PLA2G10, PLA2G12B, PLA2G1B; phospholipase B1, membrane-associated: PLB1; cytosolic phospholipase A2: PLA2G4B, 104491246, 104491247, 104493601, 104493602, PLA2G4F, 104498900, PLA2G4A, 104502198; calcium-independent phospholipase A2: PLA2G6.
2-Acyl-1-alkyl-sn-glycero-3-phosphate => 1-Alkyl-2-acylglycerol. 2-Acyl-1-alkyl-sn-glycero-3-phosphate + H2O <=> 1-Alkyl-2-acylglycerol + Orthophosphate (R04162, EC 3.1.3.4). Catalysed by phospholipid phosphatase: PLPP3 (104492840), PLPP2 (104494146), PLPP1 (104501375).
1-Alkyl-2-acylglycerol => 1-Alkyl-2-acylglycerophosphoethanolamine. CDP-ethanolamine + 1-Alkyl-2-acylglycerol <=> CMP + 1-Alkyl-2-acylglycerophosphoethanolamine (R06364, EC 2.7.8.1). Catalysed by ethanolaminephosphotransferase: SELENOI, 104497303; choline/ethanolamine phosphotransferase: 104501337.
1-Alkyl-2-acylglycerophosphoethanolamine => O-1-Alk-1-enyl-2-acyl-sn-glycero-3-phosphoethanolamine. 1-Alkyl-2-acylglycerophosphoethanolamine + 2 Ferrocytochrome b5 + Oxygen + 2 H+ <=> O-1-Alk-1-enyl-2-acyl-sn-glycero-3-phosphoethanolamine + 2 Ferricytochrome b5 + 2 H2O (R04571, EC 1.14.19.77). Catalysed by plasmanylethanolamine desaturase: PEDS1 (104493450).
1-Alkyl-2-acylglycerol => 1-Radyl-2-acyl-sn-glycero-3-phosphocholine. 1-Alkyl-2-acylglycerol + CDP-choline <=> 1-Radyl-2-acyl-sn-glycero-3-phosphocholine + CMP (R07389, EC 2.7.8.2). Catalysed by diacylglycerol cholinephosphotransferase: CHPT1; choline/ethanolamine phosphotransferase: 104501337.
Acylglycerone phosphate => O-Alkylglycerone phosphate. Acylglycerone phosphate + Long-chain alcohol <=> O-Alkylglycerone phosphate + Long-chain acid anion (R04311, EC 2.5.1.26). Catalysed by alkyldihydroxyacetonephosphate synthase: AGPS (104492359).

[Modules complete in this genome]
Sulfoglycolipids biosynthesis, ceramide/1-alkyl-2-acylglycerol => sulfatide/seminolipid (M00067)
